Glycolysis in Anoxybacillus ayderensis

Class: Carbohydrate degradation. Proteins placed by automatic annotation (unreviewed entries).

Sub-pathway: D-glyceraldehyde 3-phosphate and glycerone phosphate from D-glucose
Step 2 of 4: glucose-6-phosphate isomerase (EC 5.3.1.9). Genes: pgi (JV16_01723, A0A0D0HM34)
  alpha-D-glucose 6-phosphate = beta-D-fructose 6-phosphate [RHEA:11816]
Step 3 of 4: 6-phosphofructokinase (EC 2.7.1.11). Genes: pfkA (JV16_01286, A0A0D0HQL5)
  beta-D-fructose 6-phosphate + ATP = beta-D-fructose 1,6-bisphosphate + ADP + H(+) [RHEA:16109]

Sub-pathway: D-glyceraldehyde 3-phosphate from glycerone phosphate
Step 1 of 1: triose-phosphate isomerase (EC 5.3.1.1). Genes: tpiA (JV16_01577, A0A0D0HU28)
  D-glyceraldehyde 3-phosphate = dihydroxyacetone phosphate [RHEA:18585]

Sub-pathway: pyruvate from D-glyceraldehyde 3-phosphate
Step 2 of 5: phosphoglycerate kinase (EC 2.7.2.3). Genes: pgk (JV16_01576, A0A0D0HPY1)
  (2R)-3-phosphoglycerate + ATP = (2R)-3-phospho-glyceroyl phosphate + ADP [RHEA:14801]
Step 3 of 5: phosphoglycerate mutase (2,3-diphosphoglycerate-dependent) (EC 5.4.2.11); phosphoglycerate mutase (2,3-diphosphoglycerate-independent) (EC 5.4.2.12). Genes: gpmI (JV16_01578, A0A0D0HMF1)
  (2R)-2-phosphoglycerate = (2R)-3-phosphoglycerate [RHEA:15901]
Step 4 of 5: phosphopyruvate hydratase (EC 4.2.1.11). Genes: eno (JV16_01579, A0A0D0G7J9)
  (2R)-2-phosphoglycerate = phosphoenolpyruvate + H2O [RHEA:10164]
Step 5 of 5: pyruvate kinase (EC 2.7.1.40). Genes: JV16_01287 (A0A0D0HUZ0)
  pyruvate + ATP = phosphoenolpyruvate + ADP + H(+) [RHEA:18157]
